Organism: Henningerozyma blattae CBS 6284. Proteins placed by automatic annotation (unreviewed entries).

Sub-pathway: (R)-mevalonate from acetyl-CoA
Step 3 of 3: hydroxymethylglutaryl-CoA reductase (NADPH) (EC 1.1.1.34). Genes: TBLA0E04740 (TBLA_0E04740, I2H574)
  (R)-mevalonate + 2 NADP(+) + CoA = (3S)-3-hydroxy-3-methylglutaryl-CoA + 2 NADPH + 2 H(+) [RHEA:15989]

Pathway: (R)-mevalonate biosynthesis (metabolic intermediate biosynthesis) in Henningerozyma blattae CBS 6284.
